N(7)-methylguanine-tRNA biosynthesis in Gluconacetobacter liquefaciens

Class: tRNA modification. Proteins placed by automatic annotation (unreviewed entries).

Member: tRNA (guanine(46)-N(7))-methyltransferase (EC 2.1.1.33). Genes: trmB (C7453_101153, A0A370GAX7)
  guanosine(46) in tRNA + S-adenosyl-L-methionine = N(7)-methylguanosine(46) in tRNA + S-adenosyl-L-homocysteine [RHEA:42708]
